EMBL GEMs Acidovorax delafieldii CCH4 A2: Histidine metabolism
Organism: Acidovorax delafieldii CCH4 A2
11 reactions and 12 genes.
The model file names no subsystems; reactions are grouped by the subsystem or pathway that their identifiers have in BiGG, VMH, KEGG or MetaCyc, so a group may be only a fragment of its pathway.

1. N-Formyl-L-glutamate amidohydrolase, EC 3.5.1.68
   H2O + N-Formyl-L-glutamate → Formate + L-Glutamate + 2 H+  (cytosol)
   Genes: WP_082730696.1

2. Histidinol-phosphate transaminase, EC 2.6.1.9
   L-Glutamate + 3-(Imidazol-4-yl)-2-oxopropyl phosphate → 2-Oxoglutarate + L-Histidinol phosphate  (cytosol)
   Genes: WP_060978893.1

3. Histidinol-phosphatase, EC 3.1.3.15
   H2O + L-Histidinol phosphate → L-Histidinol + Phosphate  (cytosol)
   Genes: WP_060976967.1 or WP_060979697.1

4. Histidinol dehydrogenase, EC 1.1.1.23
   H2O + L-Histidinol + 2 NAD+ → 3 H+ + L-Histidine + 2 NADH  (cytosol)
   Genes: WP_060980286.1

5. Phosphoribosylpyrophosphate synthetase, EC 2.7.6.1
   ATP + Alpha-D-Ribose 5-phosphate ⇌ AMP + H+ + 5-Phospho-alpha-D-ribose 1-diphosphate  (cytosol)
   Genes: WP_060977624.1

6. ATP phosphoribosyltransferase, EC 2.4.2.17
   ATP + 5-Phospho-alpha-D-ribose 1-diphosphate → Diphosphate + 1-(5-Phosphoribosyl)-ATP  (cytosol)
   Genes: WP_060980285.1

7. Phosphoribosyl-ATP pyrophosphatase, EC 3.6.1.31
   H2O + 1-(5-Phosphoribosyl)-ATP → H+ + Diphosphate + 1-(5-Phosphoribosyl)-AMP  (cytosol)
   Genes: WP_060979129.1 or WP_060979310.1

8. Phosphoribosyl-AMP cyclohydrolase, EC 3.5.4.19
   H2O + 1-(5-Phosphoribosyl)-AMP → 1-(5-Phosphoribosyl)-5-[(5-phosphoribosylamino)methylideneamino]imidazole-4-carboxamide  (cytosol)
   Genes: WP_060979129.1 or WP_060979310.1

9. 1-(5-phosphoribosyl)-5-[(5-phosphoribosylamino)methylideneamino)imidazole-4-carboxamide isomerase, EC 5.3.1.16
   1-(5-Phosphoribosyl)-5-[(5-phosphoribosylamino)methylideneamino]imidazole-4-carboxamide ⇌ 5-[(5-phospho-1-deoxyribulos-1-ylamino)methylideneamino]-1-(5-phosphoribosyl)imidazole-4-carboxamide  (cytosol)
   Genes: WP_060976981.1

10. Imidazole-glycerol-3-phosphate synthase, EC 4.1.3.-
   L-Glutamine + 5-[(5-phospho-1-deoxyribulos-1-ylamino)methylideneamino]-1-(5-phosphoribosyl)imidazole-4-carboxamide → 5-Amino-1-(5-Phospho-D-ribosyl)imidazole-4-carboxamide + D-erythro-1-(Imidazol-4-yl)glycerol 3-phosphate + L-Glutamate + H+  (cytosol)
   Genes: WP_060976969.1 or (WP_060976968.1 and WP_060976969.1)

11. Imidazoleglycerol-phosphate dehydratase, EC 4.2.1.19
   D-erythro-1-(Imidazol-4-yl)glycerol 3-phosphate → H2O + 3-(Imidazol-4-yl)-2-oxopropyl phosphate  (cytosol)
   Genes: WP_060976967.1

Genes: WP_060980285.1, WP_060980286.1, WP_060976967.1, WP_060979697.1, WP_060978893.1, WP_060976969.1, WP_060976968.1, WP_082730696.1, WP_060979129.1, WP_060979310.1, WP_060976981.1, WP_060977624.1